Pathway: Methane metabolism - Thiohalocapsa sp. PB-PSB1
KEGG pathway thip00680
Organism: Thiohalocapsa sp. PB-PSB1 (Prokaryotes > Bacteria > other Gammaproteobacteria > Thiohalocapsa)
Projected from a reference pathway through KEGG orthologs, so not all of it need apply to this organism.
Class: Metabolism > Energy metabolism

Methane is metabolized principally by methanotrophs and methanogens in the global carbon cycle. Methanotrophs consume methane as the only source of carbon, while methanogens produce methane as a metabolic byproduct. Methylotrophs, which are microorganisms that can obtain energy for growth by oxidizing one-carbon compounds, such as methanol and methane, are situated between methanotrophs and methanogens. Methanogens can obtain energy for growth by converting a limited number of substrates to methane under anaerobic conditions. Three types of methanogenic pathways are known: CO2 to methane, methanol to methane, and acetate to methane. Methanogens use 2-mercaptoethanesulfonate (CoM; coenzyme M) as the terminal methyl carrier in methanogenesis and have four enzymes for CoM biosynthesis. Coenzyme B-Coenzyme M heterodisulfide reductase (Hdr), requiring for the final reaction steps of methanogenic pathway, is divided into two types: cytoplasmic HdrABC in most methanogens and membrane-bound HdrED in Methanosarcina species. In methanotrophs and methyltrophs methane is oxidized to form formaldehyde, which is at the diverging point for further oxidation to CO2 for energy source and assimilation for biosynthesis. There are three pathways that convert formaldehyde to C2 or C3 compounds: serine pathway, ribulose monophosphate pathway, and xylulose monophosphate pathway. The first two pathways are found in prokaryotes and the third is found in yeast. As a special case of methylotrophs, various amines can be used as carbon sources in trimethylamine metabolism.

Formaldehyde assimilation, serine pathway (module M00346, partly present):
Step 1: Glycine => L-Serine. 5,10-Methylenetetrahydrofolate + Glycine + H2O <=> Tetrahydrofolate + L-Serine (R00945, EC 2.1.2.1). Catalysed by glycine hydroxymethyltransferase: N838_21650, N838_13665.
Step 2: L-Serine => Hydroxypyruvate. Reaction R00588. No gene is listed for this step.
Step 3: Hydroxypyruvate => D-Glycerate. Reaction R01388. No gene is listed for this step.
Step 4: D-Glycerate => 2-Phospho-D-glycerate. Reaction R08572. No gene is listed for this step.
Step 5: 2-Phospho-D-glycerate <=> Phosphoenolpyruvate. 2-Phospho-D-glycerate <=> Phosphoenolpyruvate + H2O (R00658, EC 4.2.1.11). Catalysed by enolase 1/2/3: eno (N838_28705).
Step 6: Phosphoenolpyruvate => Oxaloacetate. Orthophosphate + Oxaloacetate <=> H2O + Phosphoenolpyruvate + CO2 (R00345, EC 4.1.1.31). Catalysed by phosphoenolpyruvate carboxylase: ppc (N838_11910).
Step 7: Oxaloacetate => (S)-Malate. (S)-Malate + NAD+ <=> Oxaloacetate + NADH + H+ (R00342, EC 1.1.1.37). Catalysed by malate dehydrogenase: N838_05590.
Step 8: (S)-Malate => L-Malyl-CoA. Reaction R01256. No gene is listed for this step.
Step 9: L-Malyl-CoA => Glyoxylate. L-Malyl-CoA <=> Acetyl-CoA + Glyoxylate (R00473, EC 4.1.3.24). Catalysed by malyl-CoA/(S)-citramalyl-CoA lyase: N838_00825.
Step 10: Glyoxylate => Glycine. Reaction R00588. No gene is listed for this step.

Serine biosynthesis, glycerate-3P => serine (module M00020, partly present):
Step 1: 3-Phospho-D-glycerate => 3-Phosphonooxypyruvate. 3-Phospho-D-glycerate + NAD+ <=> 3-Phosphonooxypyruvate + NADH + H+ (R01513, EC 1.1.1.95). Catalysed by D-3-phosphoglycerate dehydrogenase / 2-oxoglutarate reductase: N838_21695.
Step 2: 3-Phosphonooxypyruvate => O-Phospho-L-serine. O-Phospho-L-serine + 2-Oxoglutarate <=> 3-Phosphonooxypyruvate + L-Glutamate (R04173, EC 2.6.1.52). Catalysed by phosphoserine aminotransferase: serC (N838_21700).
Step 3: O-Phospho-L-serine => L-Serine. Reaction R00582. No gene is listed for this step.

Formaldehyde assimilation, xylulose monophosphate pathway (module M00344, partly present):
Step 1: Formaldehyde => Glycerone. Reaction R01440. No gene is listed for this step.
Step 2: Glycerone => Glycerone phosphate. Reaction R01011. No gene is listed for this step.
Step 3: Glycerone phosphate <=> D-Fructose 1,6-bisphosphate. D-Fructose 1,6-bisphosphate <=> Glycerone phosphate + D-Glyceraldehyde 3-phosphate (R01068, EC 4.1.2.13). Catalysed by fructose-bisphosphate aldolase, class II: fbaA (N838_22175), N838_17785.
Step 4: D-Fructose 1,6-bisphosphate => D-Fructose 6-phosphate. D-Fructose 1,6-bisphosphate + H2O <=> D-Fructose 6-phosphate + Orthophosphate (R00762, EC 3.1.3.11). Catalysed by fructose-1,6-bisphosphatase I: N838_05365.

Further reactions:
* Acetate <=> Acetyl phosphate. ATP + Acetate <=> ADP + Acetyl phosphate (R00315, EC 2.7.2.1). Catalysed by acetate kinase: N838_03275, N838_15715.
* Acetyl phosphate <=> Acetyl-CoA. Acetyl-CoA + Orthophosphate <=> CoA + Acetyl phosphate (R00230, EC 2.3.1.8). Catalysed by phosphate acetyltransferase: N838_24685, N838_03280.
* Acetate <=> Acetyl-CoA. ATP + Acetate + CoA <=> AMP + Diphosphate + Acetyl-CoA (R00235, EC 6.2.1.1). Catalysed by acetyl-CoA synthetase: acs (N838_02135).
* (2R)-3-Sulfolactate => 3-Sulfopyruvate. (2R)-3-Sulfolactate + NAD+ <=> 3-Sulfopyruvate + NADH + H+ (R07136, EC 1.1.1.37). Catalysed by malate dehydrogenase: N838_05590.
* D-Fructose 6-phosphate => D-Fructose 1,6-bisphosphate. ATP + D-Fructose 6-phosphate <=> ADP + D-Fructose 1,6-bisphosphate (R00756, EC 2.7.1.11). Catalysed by 6-phosphofructokinase 1: N838_30555; ATP-dependent phosphofructokinase / diphosphate-dependent phosphofructokinase: N838_00220.
* L-Serine => 5,10-Methylenetetrahydromethanopterin. L-Serine + 5,6,7,8-Tetrahydromethanopterin <=> 5,10-Methylenetetrahydromethanopterin + Glycine + H2O (R09099, EC 2.1.2.1). Catalysed by glycine hydroxymethyltransferase: N838_21650, N838_13665.
* 2-Phospho-D-glycerate <=> 3-Phospho-D-glycerate (R01518, EC 5.4.2.11, 5.4.2.12). Catalysed by 2,3-bisphosphoglycerate-independent phosphoglycerate mutase: N838_22165, N838_13325; 2,3-bisphosphoglycerate-dependent phosphoglycerate mutase: N838_20125.
* Pyruvate => Phosphoenolpyruvate. ATP + Pyruvate + H2O <=> AMP + Phosphoenolpyruvate + Orthophosphate (R00199, EC 2.7.9.2). Catalysed by pyruvate, water dikinase: ppsA (N838_20770).
* Coenzyme F420 => Reduced coenzyme F420. Coenzyme F420 + Hydrogen <=> Reduced coenzyme F420 (R03025, EC 1.12.98.1). Catalysed by coenzyme F420 hydrogenase subunit beta: N838_25660, N838_32285.
* S-(Hydroxymethyl)glutathione => S-Formylglutathione. S-(Hydroxymethyl)glutathione + NAD+ <=> S-Formylglutathione + NADH + H+ (R06983, EC 1.1.1.284). Catalysed by S-(hydroxymethyl)glutathione dehydrogenase / alcohol dehydrogenase: N838_07950.
* S-Formylglutathione => Formate. S-Formylglutathione + H2O <=> Formate + Glutathione (R00527, EC 3.1.2.12). Catalysed by S-formylglutathione hydrolase: fghA (N838_07955).

Other genes on the map:
* N838_23505: cytochrome C [K03532]
